# Carbon fixation pathways in prokaryotes - Flagellimonas aurea
KEGG pathway faw00720
Organism: Flagellimonas aurea (Prokaryotes > Bacteria > Bacteroidota > Flagellimonas)
Genes are placed on KEGG's reference pathway by orthology. The organism may not use every step.
Only part of this genome's gene assignments is listed here.
Class: Metabolism > Energy metabolism

[Reactions]
Acetyl-CoA => Malonyl-CoA. ATP + Acetyl-CoA + HCO3- <=> ADP + Orthophosphate + Malonyl-CoA (R00742, EC 6.4.1.2). Catalysed by acetyl-CoA carboxylase, biotin carboxylase subunit: accC (ABWH94_04415); acetyl-CoA carboxylase carboxyl transferase subunit beta: accD (ABWH94_19535); acetyl-CoA carboxylase biotin carboxyl carrier protein: accB (ABWH94_04420).
Fumarate <=> (S)-Malate. (S)-Malate <=> Fumarate + H2O (R01082, EC 4.2.1.2). Catalysed by fumarate hydratase, class II: fumC (ABWH94_13845).
Pyruvate => Phosphoenolpyruvate. ATP + Pyruvate + Orthophosphate <=> AMP + Phosphoenolpyruvate + Diphosphate (R00206, EC 2.7.9.1). Catalysed by pyruvate, orthophosphate dikinase: ppdK (ABWH94_14765).
Pyruvate => Oxaloacetate. ATP + Pyruvate + HCO3- <=> ADP + Orthophosphate + Oxaloacetate (R00344, EC 6.4.1.1). Catalysed by pyruvate carboxylase subunit A: accC (ABWH94_09870).
Oxaloacetate => (S)-Malate. (S)-Malate + NAD+ <=> Oxaloacetate + NADH + H+ (R00342, EC 1.1.1.37). Catalysed by malate dehydrogenase: mdh (ABWH94_08445).
Succinate => Succinyl-CoA. ATP + Succinate + CoA <=> ADP + Orthophosphate + Succinyl-CoA (R00405, EC 6.2.1.5). Catalysed by succinyl-CoA synthetase alpha subunit: sucD (ABWH94_13365); succinyl-CoA synthetase beta subunit: sucC (ABWH94_09320).
10-Formyltetrahydrofolate => 5,10-Methenyltetrahydrofolate. 5,10-Methenyltetrahydrofolate + H2O <=> 10-Formyltetrahydrofolate + H+ (R01655, EC 3.5.4.9). Catalysed by methylenetetrahydrofolate dehydrogenase (NADP+) / methenyltetrahydrofolate cyclohydrolase: folD (ABWH94_07795).
5,10-Methenyltetrahydrofolate => 5,10-Methylenetetrahydrofolate. 5,10-Methylenetetrahydrofolate + NADP+ <=> 5,10-Methenyltetrahydrofolate + NADPH (R01220, EC 1.5.1.5). Catalysed by methylenetetrahydrofolate dehydrogenase (NADP+) / methenyltetrahydrofolate cyclohydrolase: folD.
5,10-Methylenetetrahydrofolate => 5-Methyltetrahydrofolate. 5-Methyltetrahydrofolate + NAD+ <=> 5,10-Methylenetetrahydrofolate + NADH + H+ (R07168, EC 1.5.1.54). Catalysed by methylenetetrahydrofolate reductase (NADH): metF (ABWH94_00400).
Acetate => Acetyl-CoA. ATP + Acetate + CoA <=> AMP + Diphosphate + Acetyl-CoA (R00235, EC 6.2.1.1). Catalysed by acetyl-CoA synthetase: acs (ABWH94_09175).
